A KEGG organism pathway
Organism: Agrobacterium vaccinii (Prokaryotes > Bacteria > Alphaproteobacteria > Agrobacterium)
The steps and any description are KEGG's general ones. This genome's genes are matched to them by orthology.

## Reactions
  L-Tryptophan => L-Formylkynurenine. L-Tryptophan + Oxygen <=> L-Formylkynurenine (R00678, EC 1.13.11.11). Catalysed by tryptophan 2,3-dioxygenase: HRR99_18880.
  3-Hydroxy-L-kynurenine => 3-Hydroxyanthranilate. 3-Hydroxy-L-kynurenine + H2O <=> 3-Hydroxyanthranilate + L-Alanine (R02668, EC 3.7.1.3). Catalysed by kynureninase: kynU (HRR99_18885).
  3-Hydroxyanthranilate => Cinnavalininate. 2 3-Hydroxyanthranilate + 4 Oxygen <=> Cinnavalininate + 2 Superoxide + 2 Hydrogen peroxide + 2 H+ (R02670, EC 1.11.1.21, 1.11.1.6). Catalysed by catalase: HRR99_11715; catalase-peroxidase: katG (HRR99_20920).
  (Indol-3-yl)acetamide => Indole-3-acetate. (Indol-3-yl)acetamide + H2O <=> Indole-3-acetate + Ammonia (R03096, EC 3.5.1.4). Catalysed by amidase: HRR99_16035.
  L-Formylkynurenine => Formylanthranilate. L-Formylkynurenine + H2O <=> Formylanthranilate + L-Alanine (R03936, EC 3.7.1.3). Catalysed by kynureninase: kynU.
  L-Kynurenine => Anthranilate. L-Kynurenine + H2O <=> Anthranilate + L-Alanine (R00987, EC 3.7.1.3). Catalysed by kynureninase: kynU.
  2-Oxoadipate => Glutaryl-CoA. 2-Oxoadipate + CoA + NAD+ <=> Glutaryl-CoA + CO2 + NADH + H+ (R01933, EC 1.2.1.-). Catalysed by dihydrolipoyl dehydrogenase: lpdA (HRR99_07590), HRR99_13515; 2-oxoglutarate dehydrogenase E2 component (dihydrolipoamide succinyltransferase): odhB (HRR99_13530).
  Glutaryl-CoA => Crotonoyl-CoA. Glutaryl-CoA + Electron-transferring flavoprotein <=> Crotonoyl-CoA + Reduced electron-transferring flavoprotein + CO2 (R02488, EC 1.3.8.6). Catalysed by glutaryl-CoA dehydrogenase: HRR99_12870.
  Crotonoyl-CoA => (S)-3-Hydroxybutanoyl-CoA. (S)-3-Hydroxybutanoyl-CoA <=> Crotonoyl-CoA + H2O (R03026, EC 4.2.1.17). Catalysed by enoyl-CoA hydratase: HRR99_15115; 3-hydroxyacyl-CoA dehydrogenase / enoyl-CoA hydratase / 3-hydroxybutyryl-CoA epimerase: HRR99_01520.
  (S)-3-Hydroxybutanoyl-CoA => Acetoacetyl-CoA. (S)-3-Hydroxybutanoyl-CoA + NAD+ <=> Acetoacetyl-CoA + NADH + H+ (R01975, EC 1.1.1.35). Catalysed by 3-hydroxyacyl-CoA dehydrogenase / enoyl-CoA hydratase / 3-hydroxybutyryl-CoA epimerase: HRR99_01520.
  Acetoacetyl-CoA => Acetyl-CoA. 2 Acetyl-CoA <=> CoA + Acetoacetyl-CoA (R00238, EC 2.3.1.9). Catalysed by acetyl-CoA C-acetyltransferase: HRR99_01510, HRR99_13745, HRR99_21880.

## Compounds on the reference map, across all species
Acetyl-CoA; L-Tryptophan; Anthranilate; 2-Oxoadipate; L-Kynurenine; Indolepyruvate; Acetoacetyl-CoA; Tryptamine; Indole; Glutaryl-CoA; 3-Hydroxyanthranilate; Indole-3-acetaldehyde; 5-Hydroxy-L-tryptophan; Serotonin; Crotonoyl-CoA; Indole-3-acetate; Indole-3-ethanol; N-Acetylserotonin; 7,8-Dihydroxykynurenate; (S)-3-Hydroxybutanoyl-CoA; 7,8-Dihydro-7,8-dihydroxykynurenate; 4-(2-Aminophenyl)-2,4-dioxobutanoate; Melatonin; 4-Hydroxy-2-quinolinecarboxylic acid; 2-Aminophenol; 2-Aminophenoxazin-3-one; N-Acetylisatin; 2-Aminomuconate; N-Acetylindoxyl; Xanthurenic acid; (Indol-3-yl)acetamide; L-Formylkynurenine; 2,3-Dihydroxyindole; Indole-3-acetaldehyde oxime; 3-Indoleacetonitrile; 3-Hydroxy-L-kynurenine; (Indol-3-yl)glycolaldehyde; gamma-Oxalocrotonate; 2-Formylaminobenzaldehyde; Quinolinate; 2-Aminomuconate semialdehyde; 2-Amino-3-carboxymuconate semialdehyde; 5-Hydroxyindoleacetaldehyde; 5-Hydroxyindoleacetate; 3-Hydroxykynurenamine; 4,8-Dihydroxyquinoline; 5-Hydroxykynurenamine; 4,6-Dihydroxyquinoline; Cinnavalininate; 5-(3'-Carboxy-3'-oxopropenyl)-4,6-dihydroxypicolinate; Formyl-N-acetyl-5-methoxykynurenamine; 6-Hydroxymelatonin; 3-Methylindolepyruvate; 4-(2-Amino-3-hydroxyphenyl)-2,4-dioxobutanoate; 5-Hydroxyindolepyruvate; Formyl-5-hydroxykynurenamine; 5-Hydroxy-N-formylkynurenine; 5-Hydroxykynurenine; 4-(2-Amino-5-hydroxyphenyl)-2,4-dioxobutanoate; Formylanthranilate; 5-(2'-Formylethyl)-4,6-dihydroxypicolinate; 5-(2'-Carboxyethyl)-4,6-dihydroxypicolinate; 5-(3'-Carboxy-3'-oxopropyl)-4,6-dihydroxypicolinate; Indoxyl; 5-Methoxytryptamine; 5-Methoxyindoleacetate; 6-Hydroxykynurenate; 8-Methoxykynurenate; 3-Methoxyanthranilate; 5-Hydroxyindoleacetylglycine; 3-Methyldioxyindole; 2-Formaminobenzoylacetate; Glucobrassicin; N-Methylserotonin; N-Methyltryptamine; Skatole; Picolinic acid; Indolylmethylthiohydroximate; Indolylmethyl-desulfoglucosinolate; S-(Indolylmethylthiohydroximoyl)-L-cysteine; N-Hydroxyl-tryptamine; (R)-(Indol-3-yl)lactate; 2-Oxoindole-3-acetate

The pathway described above: Tryptophan metabolism - Agrobacterium vaccinii
KEGG pathway avq00380
Class: Metabolism > Amino acid metabolism

## Related pathways
  Glycolysis / Gluconeogenesis; Benzoate degradation; Phenylalanine, tyrosine and tryptophan biosynthesis; Aminobenzoate degradation; Nicotinate and nicotinamide metabolism
